# Streptomycin biosynthesis - Parasphingorhabdus cellanae
KEGG pathway parj00521
Organism: Parasphingorhabdus cellanae (Prokaryotes > Bacteria > Alphaproteobacteria > Parasphingorhabdus)
The steps and any description are KEGG's general ones. This genome's genes are matched to them by orthology.
Only part of this genome's gene assignments is listed here.
Class: Metabolism > Biosynthesis of other secondary metabolites

Streptomycin is an aminocyclitol-aminoglycoside antibiotic produced by Streptomyces griseus. Streptomycin consists of aminocyclitol (streptidine), 6-deoxyhexose (streptose), and N-methyl-L-glucosamine moieties, which are formed by independent biosynthetic pathways. All of the moieties are derived from D-glucose. The streptidine moiety is synthesized via myo-inositol, which is then oxidized at C-1 and transaminated to give scyllo-inosamine. After phosphorylation, the compound is transamidinated by arginine. The same procedure is repeated at the C-3 position. The streptose moiety is made from D-glucose via a dTDP-glucose pathway. The exact biosynthetic route for the N-methyl-L-glucosamine moiety is unknown, though the biosynthetic gene cluster have been proposed.

## Reactions
* 1D-myo-Inositol 3-phosphate => myo-Inositol. 1D-myo-Inositol 3-phosphate + H2O <=> myo-Inositol + Orthophosphate (R01187, EC 3.1.3.25). Catalysed by myo-inositol-1(or 4)-monophosphatase: J4G78_00105, J4G78_04025.
* myo-Inositol => 2,4,6/3,5-Pentahydroxycyclohexanone. myo-Inositol + NAD+ <=> 2,4,6/3,5-Pentahydroxycyclohexanone + NADH + H+ (R01183, EC 1.1.1.18). Catalysed by myo-inositol 2-dehydrogenase / D-chiro-inositol 1-dehydrogenase: J4G78_13835.
* D-Glucose => D-Glucose 6-phosphate. ATP + D-Glucose <=> ADP + D-Glucose 6-phosphate (R00299, EC 2.7.1.2). Catalysed by glucokinase: J4G78_13420.
